Organism: Galdieria sulphuraria
Source: MapMan bin assignment (Mercator4 X4, Ensembl Plants 39)

Genes assigned to this bin (1):
- Gasu_37790 (glutamine synthetase)

MapMan bin: Nutrient uptake > nitrogen assimilation > ammonium assimilation > glutamine synthetase
Identifier: 25.1.5.1
Parent bin: Nutrient uptake > nitrogen assimilation > ammonium assimilation
